Organism: Stutzerimonas degradans. Proteins placed by automatic annotation (unreviewed entries).

Sub-pathway: 5-phospho-alpha-D-ribose 1-diphosphate from D-ribose 5-phosphate (route I)
Step 1 of 1: ribose-phosphate diphosphokinase (EC 2.7.6.1). Genes: prs (CXK95_11235, A0A1S8ETZ0)
  D-ribose 5-phosphate + ATP = 5-phospho-alpha-D-ribose 1-diphosphate + AMP + H(+) [RHEA:15609]

Sub-pathway: 5-phospho-alpha-D-ribose 1-diphosphate from D-ribose 5-phosphate (route II)
Step 3 of 3: ribose 1,5-bisphosphate phosphokinase (EC 2.7.4.23). Genes: phnN (CXK95_07345, A0A8E2QGB9)
  alpha-D-ribose 1,5-bisphosphate + ATP = 5-phospho-alpha-D-ribose 1-diphosphate + ADP [RHEA:20109]

Pathway: 5-phospho-alpha-D-ribose 1-diphosphate biosynthesis (metabolic intermediate biosynthesis) in Stutzerimonas degradans.
